Pantothenate and CoA biosynthesis in Candidatus Azobacteroides pseudotrichonymphae genomovar. CFP2
Subsystem of KBase model GCF_000010645.1, a genome-scale metabolic model of Candidatus Azobacteroides pseudotrichonymphae genomovar. CFP2. It holds 11 reactions and 7 genes.
The model file names no subsystems; reactions are grouped by the subsystem or pathway that their identifiers have in BiGG, VMH, KEGG or MetaCyc, so a group may be only a fragment of its pathway.

1. ATP:pantothenate 4'-phosphotransferase (rxn12510_c0), EC 2.7.1.33
   ATP + PAN <=> ADP + H+ + 4-phosphopantothenate  (cytosol)
   Genes: CFPG_RS00125

2. (R)-4'-Phosphopantothenate:L-cysteine ligase (rxn09177_c0), EC 6.3.2.5
   CTP + L-Cysteine + 4-phosphopantothenate => PPi + CMP + 2 H+ + (R)-4'-Phosphopantothenoyl-L-cysteine  (cytosol)
   Genes: CFPG_RS03525

3. N-[(R)-4'-Phosphopantothenoyl]-L-cysteine carboxy-lyase (rxn02341_c0), EC 4.1.1.36
   H+ + (R)-4'-Phosphopantothenoyl-L-cysteine => CO2 + Phosphopantetheine  (cytosol)
   Genes: CFPG_RS03525

4. ATP:pantetheine-4'-phosphate adenylyltransferase (rxn02175_c0), EC 2.7.7.3
   ATP + Phosphopantetheine <=> PPi + Dephospho-CoA  (cytosol)
   Genes: CFPG_RS00590

5. ATP:dephospho-CoA 3'-phosphotransferase (rxn00100_c0), EC 2.7.1.24
   ATP + Dephospho-CoA => ADP + CoA + H+  (cytosol)
   Genes: CFPG_RS00905

6. (R)-4'-Phosphopantothenate:L-cysteine ligase (rxn12512_c0), EC 6.3.2.5, 6.3.2.51
   ATP + L-Cysteine + 4-phosphopantothenate => PPi + AMP + 2 H+ + (R)-4'-Phosphopantothenoyl-L-cysteine  (cytosol)
   Genes: CFPG_RS03525

7. (R)-Pantoate:NADP+ 2-oxidoreductase (rxn01790_c0), EC 1.1.1.169
   NADP + Pantoate <=> NADPH + H+ + 2-Dehydropantoate  (cytosol)
   Genes: CFPG_RS01935

8. 5,10-Methylenetetrahydrofolate:3-methyl-2-oxobutanoate hydroxymethyltransferase (rxn00912_c0), EC 2.1.2.11
   H2O + 3-Methyl-2-oxobutanoate + 5-10-Methylenetetrahydrofolate <=> Tetrahydrofolate + 2-Dehydropantoate  (cytosol)
   Genes: CFPG_RS04430

9. 2,3-Dihydroxy-3-methylbutanoate:NADP+ oxidoreductase (isomerizing) (rxn02186_c0), EC 1.1.1.86
   NADPH + H+ + ALCTT <=> NADP + 2,3-Dihydroxy-isovalerate  (cytosol)
   Genes: CFPG_RS01935

10. 2,3-Dihydroxy-3-methylbutanoate hydro-lyase (rxn00898_c0), EC 4.2.1.9
   2,3-Dihydroxy-isovalerate => H2O + 3-Methyl-2-oxobutanoate  (cytosol)
   Genes: CFPG_RS01780

11. CoA:apo-[acyl-carrier-protein] pantetheinephosphotransferase (rxn06023_c0), EC 2.7.8.-, 2.7.8.7
   CoA + apo-ACP => Adenosine 3-5-bisphosphate + ACP  (cytosol)